Organism: Frigoribacterium NBH87, genome GCF_014217665.1 (Actinomycetota); 1 of 7 orthologous groups of one pathway present.

- DotG, Type IVB secretion/DNA transfer system protein DotG/IcmE, contains pentapeptide repeats (COG1357): F1C15_RS13160 (WP_185231725.1, 234 aa)
Not found in this genome: DotC (COG6034), DotD (COG6035), DotE (COG6036), DotF (COG6037), DotH (COG6038), DotN (COG6039)

Pathway or system: Type IVB secretion/DNA transfer system.
